Organism: Rattus norvegicus (translated from human by orthology)
Evidence: text mining, prediction, high-throughput screens or automatic expansion of pathway diagrams; not curated as such by hand

Text-mined or predicted regulation:
1. Transcription factors without a cited paper, each regulates transcription of [this gene product]: A0A8I5ZMQ8, A6IHU9, Egr1, Ets1, Fos, Foxa1, Spi1, Tfap2c [PAZAR, DoRothEA confidence D]; A6IYS9 [HOCOMOCO, ReMap, DoRothEA confidence C]; Six5 [ENCODE-proximal]

Target: Mrpl50
Identifier: A0A8I6AF38